Organism: Marinobacter lutaoensis. Proteins placed by automatic annotation (unreviewed entries).

Sub-pathway: pyridoxine 5'-phosphate from D-erythrose 4-phosphate
Step 2 of 5: 4-phosphoerythronate dehydrogenase (EC 1.1.1.290). Genes: pdxB (BTO32_02410, A0A1V2DYC8)
  4-phospho-D-erythronate + NAD(+) = (R)-3-hydroxy-2-oxo-4-phosphooxybutanoate + NADH + H(+) [RHEA:18829]
Step 3 of 5: phosphoserine transaminase (EC 2.6.1.52). Genes: serC (BTO32_06350, A0A1V2DT83)
  4-(phosphooxy)-L-threonine + 2-oxoglutarate = (R)-3-hydroxy-2-oxo-4-phosphooxybutanoate + L-glutamate [RHEA:16573]
  O-phospho-L-serine + 2-oxoglutarate = 3-phosphooxypyruvate + L-glutamate [RHEA:14329]
Step 4 of 5: 4-hydroxythreonine-4-phosphate dehydrogenase (EC 1.1.1.262). Genes: pdxA (BTO32_12320, A0A1V2DSK7)
  4-(phosphooxy)-L-threonine + NAD(+) = 3-amino-2-oxopropyl phosphate + CO2 + NADH [RHEA:32275]
Step 5 of 5: pyridoxine 5'-phosphate synthase (EC 2.6.99.2). Genes: pdxJ (BTO32_14300, A0A1V2DQD0)
  3-amino-2-oxopropyl phosphate + 1-deoxy-D-xylulose 5-phosphate = pyridoxine 5'-phosphate + phosphate + 2 H2O + H(+) [RHEA:15265]

Pathway: pyridoxine 5'-phosphate biosynthesis (cofactor biosynthesis) in Marinobacter lutaoensis.
